A KEGG organism pathway
Organism: Phytophthora infestans (Eukaryotes > Protists > Stramenopiles > Oomycetes)
Derived from the reference map by orthology, which does not show that the pathway is active here.

Reaction sequence 1:
(1) Choline => Betaine aldehyde. Choline + Acceptor <=> Betaine aldehyde + Reduced acceptor (R01025, EC 1.1.99.1). Catalysed by choline dehydrogenase: PITG_02954, PITG_02961, PITG_02968, PITG_15033, PITG_21308.
(2) Betaine aldehyde => Betaine. Betaine aldehyde + NAD+ + H2O <=> Betaine + NADH + 2 H+ (R02565, EC 1.2.1.8). Catalysed by aldehyde dehydrogenase family 7 member A1: PITG_05462. Alternatively: Betaine aldehyde + NADP+ + H2O <=> Betaine + NADPH + 2 H+ (R02566, EC 1.2.1.8). Catalysed by aldehyde dehydrogenase family 7 member A1: PITG_05462.

Reaction sequence 2:
(1) L-Serine + L-Homocysteine => L-Cystathionine. L-Serine + L-Homocysteine <=> L-Cystathionine + H2O (R01290, EC 4.2.1.22). Catalysed by cystathionine beta-synthase: PITG_13262, PITG_14697.
(2) L-Cystathionine => L-Cysteine. L-Cystathionine + H2O <=> L-Cysteine + Ammonia + 2-Oxobutanoate (R01001, EC 4.4.1.1). Catalysed by cystathionine gamma-lyase: PITG_08445.

Reaction sequence 3 (genes listed for only part of it):
(1) L-Methionine => S-Adenosyl-L-methionine. Orthophosphate + Diphosphate + S-Adenosyl-L-methionine <=> ATP + L-Methionine + H2O (R00177, EC 2.5.1.6). Catalysed by S-adenosylmethionine synthetase: PITG_17516.
(2) S-Adenosyl-L-methionine => S-Adenosyl-L-homocysteine. Reaction R04858. No gene is listed for this step.
(3) S-Adenosyl-L-homocysteine => L-Homocysteine. S-Adenosyl-L-homocysteine + H2O <=> Adenosine + L-Homocysteine (R00192, EC 3.13.2.1). Catalysed by adenosylhomocysteinase: PITG_10198.
(4) L-Serine + L-Homocysteine => L-Cystathionine. Reaction R01290 (PITG_13262, PITG_14697), as in step 1 of reaction sequence 2.

Reaction sequence 4 (genes listed for only part of it):
(1) Tetrahydrofolate <=> 5,10-Methylenetetrahydrofolate. 5,10-Methylenetetrahydrofolate + Glycine + H2O <=> Tetrahydrofolate + L-Serine (R00945, EC 2.1.2.1). Catalysed by glycine hydroxymethyltransferase: PITG_06427, PITG_14696.
(2) 5,10-Methylenetetrahydrofolate <=> 5,10-Methenyltetrahydrofolate. 5,10-Methylenetetrahydrofolate + NAD+ <=> 5,10-Methenyltetrahydrofolate + NADH (R01218, EC 1.5.1.15). Catalysed by methylenetetrahydrofolate dehydrogenase (NAD+): PITG_14310, PITG_14312, PITG_14315, PITG_14325, PITG_14344, PITG_14346, PITG_14352, PITG_14777, PITG_17187, PITG_17195, PITG_18225, PITG_18545, PITG_18552, PITG_18553, PITG_19374, PITG_19379, PITG_19399, PITG_21582.
(3) 5,10-Methenyltetrahydrofolate <=> 10-Formyltetrahydrofolate. Reaction R01655. No gene is listed for this step.
(4) 10-Formyltetrahydrofolate <=> Tetrahydrofolate. Tetrahydrofolate + Formate + ATP <=> ADP + Orthophosphate + 10-Formyltetrahydrofolate (R00943, EC 6.3.4.3). Catalysed by formate--tetrahydrofolate ligase: PITG_00543, PITG_22572.

Further reactions:
  5-Methyltetrahydrofolate <=> Tetrahydrofolate. 5-Methyltetrahydrofolate + L-Homocysteine <=> Tetrahydrofolate + L-Methionine (R00946, EC 2.1.1.13). Catalysed by 5-methyltetrahydrofolate--homocysteine methyltransferase: PITG_01804.
  Tetrahydrofolate <=> 5,10-Methylenetetrahydrofolate. [Protein]-S8-aminomethyldihydrolipoyllysine + Tetrahydrofolate <=> Dihydrolipoylprotein + 5,10-Methylenetetrahydrofolate + Ammonia (R04125, EC 2.1.2.10). Catalysed by glycine cleavage system T protein (aminomethyltransferase): PITG_15321.
  5,10-Methylenetetrahydrofolate <=> Dihydrofolate. dUMP + 5,10-Methylenetetrahydrofolate <=> Dihydrofolate + dTMP (R02101, EC 2.1.1.45). Catalysed by dihydrofolate reductase / thymidylate synthase: PITG_06749.
  Dihydrofolate <=> Tetrahydrofolate. Tetrahydrofolate + NAD+ <=> Dihydrofolate + NADH + H+ (R00936, EC 1.5.1.3). Catalysed by dihydrofolate reductase / thymidylate synthase: PITG_06749.
  Dihydrofolate <=> Tetrahydrofolate. Tetrahydrofolate + NADP+ <=> Dihydrofolate + NADPH + H+ (R00939, EC 1.5.1.3). Catalysed by dihydrofolate reductase / thymidylate synthase: PITG_06749.
  5,10-Methylenetetrahydrofolate => 5-Methyltetrahydrofolate. 5-Methyltetrahydrofolate + NAD+ <=> 5,10-Methylenetetrahydrofolate + NADH + H+ (R07168, EC 1.5.1.54). Catalysed by methylenetetrahydrofolate reductase (NADH): PITG_05377, PITG_20272, PITG_22381.
  5,10-Methenyltetrahydrofolate => Folinic acid. Folinic acid <=> 5,10-Methenyltetrahydrofolate + H2O (R02300, EC 2.1.2.10). Catalysed by glycine cleavage system T protein (aminomethyltransferase): PITG_15321.
  Folinic acid => 5,10-Methenyltetrahydrofolate. ATP + Folinic acid + H+ <=> ADP + Orthophosphate + 5,10-Methenyltetrahydrofolate (R02301, EC 6.3.3.2). Catalysed by 5-formyltetrahydrofolate cyclo-ligase: PITG_15831.
  10-Formyltetrahydrofolate <=> Tetrahydrofolate. 10-Formyltetrahydrofolate + 1-(5'-Phosphoribosyl)-5-amino-4-imidazolecarboxamide <=> Tetrahydrofolate + 1-(5'-Phosphoribosyl)-5-formamido-4-imidazolecarboxamide (R04560, EC 2.1.2.3). Catalysed by phosphoribosylaminoimidazolecarboxamide formyltransferase / IMP cyclohydrolase: PITG_00571.
  Folate => Tetrahydrofolate. Tetrahydrofolate + 2 NAD+ <=> Folate + 2 NADH + 2 H+ (R00937, EC 1.5.1.3). Catalysed by dihydrofolate reductase / thymidylate synthase: PITG_06749.
  Folate => Tetrahydrofolate. Tetrahydrofolate + 2 NADP+ <=> Folate + 2 NADPH + 2 H+ (R00940, EC 1.5.1.3). Catalysed by dihydrofolate reductase / thymidylate synthase: PITG_06749.
  Folate <=> Dihydrofolate. Dihydrofolate + NAD+ <=> Folate + NADH + H+ (R02235, EC 1.5.1.3). Catalysed by dihydrofolate reductase / thymidylate synthase: PITG_06749.
  Folate <=> Dihydrofolate. Dihydrofolate + NADP+ <=> Folate + NADPH + H+ (R02236, EC 1.5.1.3). Catalysed by dihydrofolate reductase / thymidylate synthase: PITG_06749.

Other genes on the map:
  PITG_15850: glycine dehydrogenase, mitochondrial precursor [K00281; EC 1.4.4.2]
  PITG_15359: dihydrolipoyl dehydrogenase 1, mitochondrial precursor [K00382; EC 1.8.1.4]
  PITG_18935: dihydrolipoyl dehydrogenase 1, mitochondrial precursor [K00382; EC 1.8.1.4]
  PITG_10858: glycine cleavage system H protein, mitochondrial precursor [K02437]

Compounds on the reference map, across all species:
ATP; S-Adenosyl-L-methionine; S-Adenosyl-L-homocysteine; Glycine; L-Serine; L-Methionine; L-Cysteine; Tetrahydrofolate; Choline; 5,10-Methylenetetrahydrofolate; L-Homocysteine; Adenosine; Sarcosine; 10-Formyltetrahydrofolate; dTMP; dUMP; Dihydrofolate; 5-Methyltetrahydrofolate; 5,10-Methenyltetrahydrofolate; Folate; Betaine aldehyde; 5-Formiminotetrahydrofolate; Betaine; N,N-Dimethylglycine; L-Cystathionine; Folinic acid

Name of this pathway: One carbon pool by folate - Phytophthora infestans
KEGG pathway pif00670
Class: Metabolism > Metabolism of cofactors and vitamins

Modules complete in this genome:
  Cysteine biosynthesis, homocysteine + serine => cysteine (M00338)
  Betaine biosynthesis, choline => betaine (M00555)
  Glycine cleavage system (M00621)

Related pathways:
  Glycine, serine and threonine metabolism; Cysteine and methionine metabolism; Folate biosynthesis
